Protoporphyrin-IX biosynthesis in Aeromonas lusitana

Class: Porphyrin-containing compound metabolism. Proteins placed by automatic annotation (unreviewed entries).

Sub-pathway: 5-aminolevulinate from L-glutamyl-tRNA(Glu)
Step 1 of 2: glutamyl-tRNA reductase (EC 1.2.1.70). Genes: hemA (CUC44_19025, A0A2M8H4Y6)
  (S)-4-amino-5-oxopentanoate + tRNA(Glu) + NADP(+) = L-glutamyl-tRNA(Glu) + NADPH + H(+) [RHEA:12344]
Step 2 of 2: glutamate-1-semialdehyde 2,1-aminomutase (EC 5.4.3.8). Genes: hemL (CUC44_06570, A0A2M8HBX0)
  (S)-4-amino-5-oxopentanoate = 5-aminolevulinate [RHEA:14265]

Sub-pathway: coproporphyrinogen-III from 5-aminolevulinate
Step 1 of 4: porphobilinogen synthase (EC 4.2.1.24). Genes: CUC44_16110 (A0A2M8H6N3)
  2 5-aminolevulinate = porphobilinogen + 2 H2O + H(+) [RHEA:24064]
Step 2 of 4: hydroxymethylbilane synthase (EC 2.5.1.61). Genes: hemC (CUC44_04330, A0A2M8HDA0)
  4 porphobilinogen + H2O = hydroxymethylbilane + 4 NH4(+) [RHEA:13185]
Step 3 of 4: uroporphyrinogen-III synthase (EC 4.2.1.75). Genes: CUC44_04335 (A0A2M8HDB4)
  hydroxymethylbilane = uroporphyrinogen III + H2O [RHEA:18965]
Step 4 of 4: uroporphyrinogen decarboxylase (EC 4.1.1.37). Genes: hemE (CUC44_19520, A0A2M8H4N2)
  uroporphyrinogen III + 4 H(+) = coproporphyrinogen III + 4 CO2 [RHEA:19865]

Sub-pathway: protoporphyrinogen-IX from coproporphyrinogen-III (AdoMet route)
Step 1 of 1: coproporphyrinogen dehydrogenase (EC 1.3.98.3). Genes: hemN (CUC44_18825, A0A2M8H582)
  coproporphyrinogen III + 2 S-adenosyl-L-methionine = protoporphyrinogen IX + 2 5'-deoxyadenosine + 2 L-methionine + 2 CO2 [RHEA:15425]

Sub-pathway: protoporphyrinogen-IX from coproporphyrinogen-III (O2 route)
Step 1 of 1: coproporphyrinogen oxidase (EC 1.3.3.3). Genes: hemF (CUC44_18795, A0A2M8H537)
  coproporphyrinogen III + O2 + 2 H(+) = protoporphyrinogen IX + 2 CO2 + 2 H2O [RHEA:18257]

Sub-pathway: protoporphyrin-IX from protoporphyrinogen-IX
Step 1 of 1: protoporphyrinogen IX dehydrogenase (quinone) (EC 1.3.5.3). Genes: hemG (CUC44_15800, A0A2M8H6G5)
  protoporphyrinogen IX + 3 a ubiquinone = protoporphyrin IX + 3 a ubiquinol [RHEA:63936]
  protoporphyrinogen IX + 3 a quinone = protoporphyrin IX + 3 a quinol [RHEA:65032]
  protoporphyrinogen IX + 3 a menaquinone = protoporphyrin IX + 3 a menaquinol [RHEA:27409]
